Coenzyme F0 biosynthesis in Natrarchaeobaculum sulfurireducens

Class: Cofactor biosynthesis. Proteins placed by automatic annotation (unreviewed entries).

Member: 7,8-didemethyl-8-hydroxy-5-deazariboflavin synthase (EC 4.3.1.32). Genes: cofG (AArcMg_3247, A0A346PUN7)
  5-amino-5-(4-hydroxybenzyl)-6-(D-ribitylimino)-5,6-dihydrouracil + S-adenosyl-L-methionine = 7,8-didemethyl-8-hydroxy-5-deazariboflavin + 5'-deoxyadenosine + L-methionine + NH4(+) + H(+) [RHEA:55204]
